Nucleotide Salvage Pathway in Desulfobacca acetoxidans DSM 11109
Subsystem of EMBL GEMs Desulfobacca acetoxidans DSM 11109, a genome-scale metabolic model of Desulfobacca acetoxidans DSM 11109. It holds 76 reactions and 37 genes.
The model file names no subsystems; reactions are grouped by the subsystem or pathway that their identifiers have in BiGG, VMH, KEGG or MetaCyc, so a group may be only a fragment of its pathway.

1. Adenylate kinase (ADK1), EC 2.7.4.3
   AMP + ATP <-> 2 ADP  (cytosol)
   Genes: WP_013706401.1

2. Adentylate kinase (GTP) (ADK3), EC 2.7.4.4
   AMP + GTP <-> ADP + GDP  (cytosol)
   Genes: WP_013706401.1

3. Adentylate kinase (ITP) (ADK4)
   AMP + ITP <-> ADP + IDP  (cytosol)
   Genes: WP_013706401.1

4. ADPribose diphosphatase (ADPRDP), EC 3.6.1.13
   ADPribose + H2O -> AMP + 2 H+ + Alpha-D-Ribose 5-phosphate  (cytosol)
   Genes: WP_013705942.1 or WP_013707469.1

5. Cytosine deaminase (CSND), EC 3.5.4.1
   Cytosine + H+ + H2O -> Ammonium + Uracil  (cytosol)
   Genes: WP_041283770.1

6. Deoxyuridine phosphorylase (DURIPP), EC 2.4.2.4
   Deoxyuridine + Phosphate <-> 2-Deoxy-D-ribose 1-phosphate + Uracil  (cytosol)
   Genes: WP_013705278.1

7. Purine-nucleoside phosphorylase (Deoxyadenosine) (PUNP2), EC 2.4.2.1
   Deoxyadenosine + Phosphate <-> 2-Deoxy-D-ribose 1-phosphate + Adenine  (cytosol)
   Genes: WP_013705278.1

8. Purine-nucleoside phosphorylase (Deoxyguanosine) (PUNP4), EC 2.4.2.4
   Deoxyguanosine + Phosphate <-> 2-Deoxy-D-ribose 1-phosphate + Guanine  (cytosol)
   Genes: WP_013705278.1

9. Purine-nucleoside phosphorylase (Deoxyinosine) (PUNP6), EC 2.4.2.4
   Deoxyinosine + Phosphate <-> 2-Deoxy-D-ribose 1-phosphate + Hypoxanthine  (cytosol)
   Genes: WP_013705278.1

10. Hypoxanthine dehydrogenase (HXAND), EC 1.17.1.4
   H2O + Hypoxanthine + Nicotinamide adenine dinucleotide -> H+ + Nicotinamide adenine dinucleotide - reduced + Xanthine  (cytosol)
   Genes: WP_083800202.1

11. Purine-nucleoside phosphorylase (Xanthosine) (PUNP7), EC 2.4.2.1
   Phosphate + Xanthosine <-> Alpha-D-Ribose 1-phosphate + Xanthine  (cytosol)
   Genes: WP_013705278.1

12. Purine-nucleoside phosphorylase (Adenosine) (PUNP1), EC 2.4.2.1
   Adenosine + Phosphate <-> Adenine + Alpha-D-Ribose 1-phosphate  (cytosol)
   Genes: WP_013705278.1 or WP_013706114.1

13. Adenine deaminase (ADD), EC 3.5.4.2
   Adenine + H+ + H2O -> Hypoxanthine + Ammonium  (cytosol)
   Genes: WP_013705329.1

14. Hypoxanthine phosphoribosyltransferase (Hypoxanthine) (HXPRT), EC 2.4.2.8
   Hypoxanthine + 5-Phospho-alpha-D-ribose 1-diphosphate -> IMP + Diphosphate  (cytosol)
   Genes: WP_013705667.1

15. 5'-nucleotidase (IMP) (NTD11), EC 3.1.3.5
   H2O + IMP -> Inosine + Phosphate  (cytosol)
   Genes: WP_013705181.1

16. Purine-nucleoside phosphorylase (Inosine) (PUNP5), EC 2.4.2.15
   Inosine + Phosphate <-> Hypoxanthine + Alpha-D-Ribose 1-phosphate  (cytosol)
   Genes: WP_013705278.1

17. Purine-nucleoside phosphorylase (Guanosine) (PUNP3), EC 2.4.2.15
   Guanosine + Phosphate <-> Guanine + Alpha-D-Ribose 1-phosphate  (cytosol)
   Genes: WP_013705278.1

18. Guanine phosphoribosyltransferase (GUAPRT), EC 2.4.2.8
   Guanine + 5-Phospho-alpha-D-ribose 1-diphosphate -> GMP + Diphosphate  (cytosol)
   Genes: WP_013705667.1

19. Guanylate kinase (GMP:ATP) (GK1), EC 2.7.4.8
   ATP + GMP <-> ADP + GDP  (cytosol)
   Genes: WP_013705832.1

20. 5'-nucleotidase (GMP) (NTD9), EC 3.1.3.5
   GMP + H2O -> Guanosine + Phosphate  (cytosol)
   Genes: WP_013705181.1

21. Pyrimidine-nucleoside phosphorylase (uracil) (PYNP2r), EC 2.4.2.3
   Phosphate + Uridine <-> Alpha-D-Ribose 1-phosphate + Uracil  (cytosol)
   Genes: WP_013705016.1

22. Uracil phosphoribosyltransferase (UPPRT), EC 2.4.2.9
   5-Phospho-alpha-D-ribose 1-diphosphate + Uracil -> Diphosphate + UMP  (cytosol)
   Genes: WP_013707527.1

23. 5'-nucleotidase (UMP) (NTD2), EC 3.1.3.5
   H2O + UMP -> Phosphate + Uridine  (cytosol)
   Genes: WP_013705181.1

24. UMP kinase (UMPK), EC 2.7.4.4
   ATP + UMP <-> ADP + UDP  (cytosol)
   Genes: WP_013705037.1 or WP_013707840.1

25. Xanthine dehydrogenase (XAND), EC 1.17.1.4
   H2O + Nicotinamide adenine dinucleotide + Xanthine -> H+ + Nicotinamide adenine dinucleotide - reduced + Urate  (cytosol)
   Genes: WP_083800202.1

26. Xanthine phosphoribosyltransferase (XPPT), EC 2.4.2.8
   5-Phospho-alpha-D-ribose 1-diphosphate + Xanthine -> Diphosphate + Xanthosine 5'-phosphate  (cytosol)

27. 5'-nucleotidase (XMP) (NTD10), EC 3.1.3.5
   H2O + Xanthosine 5'-phosphate -> Phosphate + Xanthosine  (cytosol)
   Genes: WP_013705181.1

28. Cytidylate kinase (CMP) (CYTK1), EC 2.7.4.25
   ATP + CMP <-> ADP + CDP  (cytosol)
   Genes: WP_013705037.1

29. Nucleoside-diphosphate kinase (ATP:CDP) (NDPK3), EC 2.7.4.6
   ATP + CDP <-> ADP + CTP  (cytosol)
   Genes: WP_013705452.1

30. Nucleoside triphosphate pyrophosphorylase (ctp) (NTPP4), EC 3.6.1.8
   CTP + H2O -> CMP + H+ + Diphosphate  (cytosol)
   Genes: WP_013707543.1

31. Ribonucleoside-diphosphate reductase (CDP) (RNDR3), EC 1.17.4.1
   CDP + Reduced thioredoxin -> DCDP + H2O + Oxidized thioredoxin  (cytosol)
   Genes: WP_013705178.1 or WP_013707766.1

32. Cytidylate kinase (dCMP) (CYTK2), EC 2.7.4.25
   ATP + DCMP <-> ADP + DCDP  (cytosol)
   Genes: WP_013705037.1

33. Nucleoside-diphosphate kinase (ATP:dCDP) (NDPK7), EC 2.7.4.6
   ATP + DCDP <-> ADP + DCTP  (cytosol)
   Genes: WP_013705452.1

34. Nucleoside triphosphate pyrophosphorylase (dctp) (NTPP3), EC 3.6.1.65
   DCTP + H2O -> DCMP + H+ + Diphosphate  (cytosol)
   Genes: WP_013707543.1

35. 5'-nucleotidase (dCMP) (NTD3), EC 3.1.3.89
   DCMP + H2O -> Deoxycytidine + Phosphate  (cytosol)
   Genes: WP_013705181.1

36. Deoxycytidine deaminase (DCYTD), EC 3.5.4.5
   Deoxycytidine + H+ + H2O -> Deoxyuridine + Ammonium  (cytosol)
   Genes: WP_013707502.1

37. Deoxyuridine kinase (ATP:Deoxyuridine) (DURIK1), EC 2.7.1.21
   ATP + Deoxyuridine -> ADP + DUMP + H+  (cytosol)

38. 5'-nucleotidase (dUMP) (NTD1), EC 3.1.3.89
   DUMP + H2O -> Deoxyuridine + Phosphate  (cytosol)
   Genes: WP_013705181.1

39. Thymidylate synthase (TMDS), EC 2.1.1.45
   DUMP + 5,10-Methylenetetrahydrofolate -> 7,8-Dihydrofolate + DTMP  (cytosol)
   Genes: WP_013707547.1

40. DTMP kinase (DTMPK), EC 2.7.4.9
   ATP + DTMP <-> ADP + DTDP  (cytosol)
   Genes: WP_013705021.1

41. Nucleoside-diphosphate kinase (ATP:dTDP) (NDPK4), EC 2.7.4.6
   ATP + DTDP <-> ADP + DTTP  (cytosol)
   Genes: WP_013705452.1

42. Nucleoside triphosphate pyrophosphorylase (dttp) (NTPP7), EC 3.6.1.19
   DTTP + H2O -> DTMP + H+ + Diphosphate  (cytosol)
   Genes: WP_013707543.1

43. 5'-nucleotidase (dTMP) (NTD5), EC 3.1.3.89
   DTMP + H2O -> Phosphate + Thymidine  (cytosol)
   Genes: WP_013705181.1

44. Thymidine kinase (ATP:thymidine) (TMDK1), EC 2.7.1.21
   ATP + Thymidine -> ADP + DTMP + H+  (cytosol)

45. Uridylate kinase (dUMP) (URIDK2r), EC 2.7.4.9
   ATP + DUMP <-> ADP + DUDP  (cytosol)
   Genes: WP_013705037.1 or WP_013707840.1

46. Nucleoside-diphosphate kinase (ATP:dUDP) (NDPK6), EC 2.7.4.6
   ATP + DUDP <-> ADP + DUTP  (cytosol)
   Genes: WP_013705452.1

47. Diguanylate cyclase (DGUNC)
   2 GTP -> 2 Diphosphate + Cyclic diguanosine monophosphate  (cytosol)
   Genes: WP_013705334.1 or WP_013705507.1 or WP_013705515.1 or WP_013706105.1 or WP_013706196.1 or WP_013706235.1 or WP_013706243.1 or WP_013706549.1 or WP_013707447.1 or WP_013707510.1

48. GTP amine hydrolysis (spontaneous) (GTPHs)
   GTP + H+ + H2O -> Ammonium + XTP  (cytosol)
   Genes: none (spontaneous)

49. Nucleoside triphosphate pyrophosphorylase (xtp) (NTPP11), EC 3.6.1.66
   H2O + XTP -> H+ + Diphosphate + Xanthosine 5'-phosphate  (cytosol)
   Genes: WP_013706510.1

50. Linear diguanylate phosphodiesterase (LDGUNPD)
   H2O + 5-Phosphoguanylyl(3->5)guanosine -> 2 GMP + H+  (cytosol)

51. Nucleoside-diphosphate kinase (ATP:GDP) (NDPK1), EC 2.7.4.6
   ATP + GDP <-> ADP + GTP  (cytosol)
   Genes: WP_013705452.1

52. Nucleoside-diphosphate kinase (ATP:UDP) (NDPK2), EC 2.7.4.6
   ATP + UDP <-> ADP + UTP  (cytosol)
   Genes: WP_013705452.1

53. Nucleoside triphosphate pyrophosphorylase (utp) (NTPP8), EC 3.6.1.8
   H2O + UTP -> H+ + Diphosphate + UMP  (cytosol)
   Genes: WP_013707543.1

54. Nicotinate-nucleotide adenylyltransferase (NNATr), EC 2.7.7.18
   ATP + H+ + Nicotinate D-ribonucleotide <-> Deamino-NAD+ + Diphosphate  (cytosol)
   Genes: WP_013706341.1

55. 5'-nucleotidase (CMP) (NTD4), EC 3.1.3.91
   CMP + H2O -> Cytidine + Phosphate  (cytosol)
   Genes: WP_013705181.1

56. Cytidine deaminase (CYTD), EC 3.5.4.5
   Cytidine + H+ + H2O -> Ammonium + Uridine  (cytosol)
   Genes: WP_013707502.1

57. 5'-nucleotidase (AMP) (NTD7), EC 3.1.3.5
   AMP + H2O -> Adenosine + Phosphate  (cytosol)
   Genes: WP_013705181.1

58. Adenosine kinase (ADNK1), EC 2.7.1.74
   Adenosine + ATP -> ADP + AMP + H+  (cytosol)
   Genes: WP_013706401.1 or WP_013707497.1

59. Nucleoside triphosphate pyrophosphorylase (gtp) (NTPP2), EC 3.6.1.8
   GTP + H2O -> GMP + H+ + Diphosphate  (cytosol)
   Genes: WP_013707543.1

60. Nucleoside triphosphate pyrophosphorylase (atp) (NTPP6), EC 3.6.1.8
   ATP + H2O -> AMP + H+ + Diphosphate  (cytosol)
   Genes: WP_013707543.1

61. Ribonucleoside-diphosphate reductase (ADP) (RNDR1), EC 1.17.4.1
   ADP + Reduced thioredoxin -> DADP + H2O + Oxidized thioredoxin  (cytosol)
   Genes: WP_013705178.1 or WP_013707766.1

62. Deoxyadenylate kinase (DADK), EC 2.7.4.3
   ATP + DAMP <-> ADP + DADP  (cytosol)
   Genes: WP_013705501.1 or WP_013706401.1

63. Nucleoside-diphosphate kinase (ATP:dADP) (NDPK8), EC 2.7.4.6
   ATP + DADP <-> ADP + DATP  (cytosol)
   Genes: WP_013705452.1

64. DATP amine hydrolysis (spontaneous) (DATPHs)
   DATP + H+ + H2O -> DITP + Ammonium  (cytosol)
   Genes: none (spontaneous)

65. Nucleoside triphosphate pyrophosphorylase (ditp) (NTPP10), EC 3.6.1.66
   DITP + H2O -> DIMP + H+ + Diphosphate  (cytosol)
   Genes: WP_013706510.1

66. 5'-nucleotidase (dIMP) (NTD12)
   DIMP + H2O -> Deoxyinosine + Phosphate  (cytosol)

67. Nucleoside triphosphate pyrophosphorylase (datp) (NTPP5), EC 3.6.1.19
   DATP + H2O -> DAMP + H+ + Diphosphate  (cytosol)
   Genes: WP_013707543.1

68. 5'-nucleotidase (dAMP) (NTD6), EC 3.1.3.89
   DAMP + H2O -> Deoxyadenosine + Phosphate  (cytosol)
   Genes: WP_013705181.1

69. Ribonucleoside-diphosphate reductase (GDP) (RNDR2), EC 1.17.4.1
   GDP + Reduced thioredoxin -> DGDP + H2O + Oxidized thioredoxin  (cytosol)
   Genes: WP_013705178.1 or WP_013707766.1

70. Deoxyguanylate kinase (dGMP:ATP) (DGK1), EC 2.7.4.8
   ATP + DGMP <-> ADP + DGDP  (cytosol)
   Genes: WP_013705832.1

71. Nucleoside-diphosphate kinase (ATP:dGDP) (NDPK5), EC 2.7.4.6
   ATP + DGDP <-> ADP + DGTP  (cytosol)
   Genes: WP_013705452.1

72. Nucleoside triphosphate pyrophosphorylase (dgtp) (NTPP1), EC 3.6.1.19
   DGTP + H2O -> DGMP + H+ + Diphosphate  (cytosol)
   Genes: WP_013707543.1

73. 5'-nucleotidase (dGMP) (NTD8), EC 3.1.3.89
   DGMP + H2O -> Deoxyguanosine + Phosphate  (cytosol)
   Genes: WP_013705181.1

74. Nucleoside triphosphate tripolyhydrolase (NTPTP1), EC 3.1.5.1
   DGTP + H2O -> Deoxyguanosine + Inorganic triphosphate  (cytosol)
   Genes: WP_013707399.1

75. Ribonucleoside-diphosphate reductase (UDP) (RNDR4), EC 1.17.4.1
   Reduced thioredoxin + UDP -> DUDP + H2O + Oxidized thioredoxin  (cytosol)
   Genes: WP_013705178.1 or WP_013707766.1

76. Ribonucleoside-triphosphate reductase (GTP) (flavodoxin) (RNTR2c)
   GTP + Flavodoxin (reduced) - obsolete -> DGTP + H2O + Flavodoxin (oxidized) - obsolete  (cytosol)

Genes: WP_013705329.1, WP_013706401.1, WP_013707497.1, WP_013705942.1, WP_013707469.1, WP_041283770.1, WP_013707502.1, WP_013705037.1, WP_013705501.1, WP_013705832.1, WP_013705334.1, WP_013705507.1, WP_013705515.1, WP_013706105.1, WP_013706196.1, WP_013706235.1, WP_013706243.1, WP_013706549.1, WP_013707447.1, WP_013707510.1, WP_013705021.1, WP_013705278.1, WP_013705667.1, WP_083800202.1, WP_013705452.1, WP_013706341.1, WP_013705181.1, WP_013707543.1, WP_013706510.1, WP_013707399.1, WP_013706114.1, WP_013705016.1, WP_013705178.1, WP_013707766.1, WP_013707547.1, WP_013707840.1, WP_013707527.1